A KEGG organism pathway
Organism: Croceicoccus marinus (Prokaryotes > Bacteria > Alphaproteobacteria > Croceicoccus)
Projected from a reference pathway through KEGG orthologs, so not all of it need apply to this organism.

[Reactions]
3-Oxo-OPC8-CoA => OPC6-CoA. OPC6-CoA + Acetyl-CoA <=> CoA + 3-Oxo-OPC8-CoA (R07891, EC 2.3.1.16). Catalysed by acetyl-CoA acyltransferase: A9D14_09945, A9D14_16220.
3-Oxo-OPC6-CoA => OPC4-CoA. OPC4-CoA + Acetyl-CoA <=> CoA + 3-Oxo-OPC6-CoA (R07895, EC 2.3.1.16). Catalysed by acetyl-CoA acyltransferase: A9D14_09945, A9D14_16220.
3-Oxo-OPC4-CoA => (+)-7-Isojasmonic acid CoA. (+)-7-Isojasmonic acid CoA + Acetyl-CoA <=> CoA + 3-Oxo-OPC4-CoA (R07899, EC 2.3.1.16). Catalysed by acetyl-CoA acyltransferase: A9D14_09945, A9D14_16220.

[Other genes on the map]
A9D14_17115: Outer membrane phospholipase

This pathway is alpha-Linolenic acid metabolism - Croceicoccus marinus.
KEGG pathway cman00592
Class: Metabolism > Lipid metabolism
